# Carbohydrate metabolism > starch metabolism > degradation > phosphorylation > dikinase regulator (ESV1)

Organism: Oryza sativa ssp. japonica
Source: MapMan bin assignment (PLAZA 5.0)

Genes assigned to this bin (1):
- CEBIP (Chitin elicitor-binding protein)

Identifier: 3.2.3.1.3
Parent bin: Carbohydrate metabolism > starch metabolism > degradation > phosphorylation
